One subsystem of AGORA2 Reyranella massiliensis 521, a genome-scale metabolic model of Reyranella massiliensis 521, version 2.01: 9 reactions and 14 genes.

1. 1-pyrroline-5-carboxylate dehydrogenase, EC 1.5.1.12
   1-Pyrroline-5-carboxylate + 2 H2O + NAD+ → L-glutamate + H+ + NADH  (cytosol)
   Genes: BN60_RS15865

2. L-Alanine Transaminase, EC 2.6.1.2
   2-Oxoglutarate + L-alanine ⇌ L-glutamate + Pyruvate  (cytosol)

3. Glutamine Synthetase, EC 6.3.1.2
   ATP + L-glutamate + Ammonium → ADP + L-glutamine + H+ + phosphate  (cytosol)
   Genes: BN60_RS11110

4. glutaminase, EC 1.4.1.13, 1.4.7.1, 3.5.1.2, 3.5.1.38, 4.3.3.6, 6.3.4.2, 6.3.5.2, 6.3.5.4, 6.3.5.5
   L-glutamine + H2O → L-glutamate + Ammonium  (cytosol)
   Genes: BN60_RS15325 or BN60_RS07030

5. glutamate dehydrogenase (NAD), EC 1.4.1.4
   L-glutamate + H2O + NAD+ → 2-Oxoglutarate + H+ + NADH + Ammonium  (cytosol)
   Genes: BN60_RS25030

6. D-alanine transaminase, EC 2.6.1.21
   2-Oxoglutarate + D-alanine ⇌ D-Glutamate + Pyruvate  (cytosol)
   Genes: BN60_RS10520

7. glutamate dehydrogenase (NADP), EC 1.4.1.4
   L-glutamate + H2O + NADP+ ⇌ 2-Oxoglutarate + H+ + NADPH + Ammonium  (cytosol)
   Genes: BN60_RS14715

8. L-Glutamate:NADP+ oxidoreductase (transaminating), EC 1.4.1.13
   2 L-glutamate + NADP+ ⇌ 2-Oxoglutarate + L-glutamine + H+ + NADPH  (cytosol)
   Genes: (BN60_RS20555 or BN60_RS23090 or BN60_RS15855) and (BN60_RS23075 or BN60_RS18400 or BN60_RS15850 or BN60_RS14610)

9. 1-pyrroline-5-carboxylate dehydrogenase, EC 1.5.1.12
   L-Glutamate 5-semialdehyde + H2O + NAD+ → L-glutamate + 2 H+ + NADH  (cytosol)
   Genes: BN60_RS15865

Subsystem: Glutamate metabolism